Pathway: Protein export - Haloferax gibbonsii
KEGG pathway hgi03060
Organism: Haloferax gibbonsii (Prokaryotes > Archaea > Methanobacteriota > Haloferax)
Genes are placed on KEGG's reference pathway by orthology. The organism may not use every step.
Only part of this genome's gene assignments is listed here.
Class: Genetic Information Processing > Folding, sorting and degradation

The protein export is the active transport of proteins from the cytoplasm to the exterior of the cell, or to the periplasmic compartment in Gram-negative bacteria. The sec dependent pathway is the general protein export system that transports newly synthesized proteins into or across the cell membrane. The translocation channel is formed from a conserved trimeric membrane protein complex, called the Sec61/SecY complex. The twin-arginine translocation (Tat) pathway is another protein transport system that transports folded proteins in bacteria, archaea, and chloroplasts. Many Tat systems comprise three functionally different membrane proteins, TatA, TatB, and TatC, but TatA and TatE seem to have overlapping functions, with TatA having by far the more important role.

Genes:
  ABY42_03445: arsenic ABC transporter ATPase [K01551; EC 7.3.2.7, 7.3.-.-]
  ABY42_14830: ATPase [K01551; EC 7.3.2.7, 7.3.-.-]
  ABY42_00595: signal recognition particle [K03106; EC 3.6.5.4]
  ABY42_03415: preprotein translocase subunit SecE [K07342]
  ABY42_00010: signal peptidase [K13280; EC 3.4.21.89]
  ABY42_09870: signal peptidase I [K13280; EC 3.4.21.89]
  ABY42_13065: peptidase [K13280; EC 3.4.21.89]
  ABY42_16930: peptidase S26B, signal peptidase [K13280; EC 3.4.21.89]
